superpathway of cytosolic glycolysis (plants), pyruvate dehydrogenase and TCA cycle

Organism: Brassica oleracea var. oleracea
Source: Boleracea_oleraceaCyc enzyme list, placed on PMN pathways by enzyme name (computationally predicted pathway/genome database)

Reaction steps:
[glycolysis IV (plant cytosol)]
1. ATP + β-D-fructofuranose 6-phosphate => H+ + ADP + β-D-fructofuranose 1,6-bisphosphate (EC 2.7.1.11; 6PFRUCTPHOS-RXN)
   enzyme: 6-phosphofructokinase, encoded by Bo3g019770, Bo7g077940, Bo5g007700, Bo2g034070, Bo1g009890, Bo1g016640, Bo9g126200, Bo3g045320, Bo5g027630, Bo8g101090, Bo1g049500, Bo7g081370, Bo3g092080, Bo1g043080, Bo2g142780, Bo7g098840, Bo3g152970
2. β-D-fructofuranose 6-phosphate + diphosphate => H+ + phosphate + β-D-fructofuranose 1,6-bisphosphate (EC 2.7.1.90; 2.7.1.90-RXN)
   enzyme: diphosphate:fructose-6-phosphate 1-phosphotransferase, encoded by Bo8g070530, Bo00957s010, Bo8g108500, Bo2g057570, Bo7g045150, Bo8g062460, Bo5g017360, Bo6g120660, Bo4g182570, Bo9g078270, Bo8g102310, Bo5g030890
3. β-D-fructofuranose 1,6-bisphosphate <=> glycerone phosphate + D-glyceraldehyde 3-phosphate (EC 4.1.2.13; F16ALDOLASE-RXN)
   enzyme: fructose-bisphosphate aldolase, encoded by Bo4g145900, Bo7g119470, Bo1g002260, Bo9g181810, Bo4g186300, Bo2g133780, Bo4g122950, Bo8g082370, Bo8g101840, Bo3g149690, Bo6g067020, Bo1g045330, Bo2g155800
   follows step 1
4. glycerone phosphate <=> D-glyceraldehyde 3-phosphate (EC 5.3.1.1; TRIOSEPISOMERIZATION-RXN)
   enzyme: triose-phosphate isomerase, encoded by Bo4g145780, Bo8g089760, Bo4g116710, Bo8g089730, Bo8g101980, Bo4g116720
5. D-glyceraldehyde 3-phosphate + phosphate + NAD+ <=> H+ + 3-phospho-D-glyceroyl phosphate + NADH (EC 1.2.1.12; GAPOXNPHOSPHN-RXN)
   enzyme: glyceraldehyde-3-phosphate dehydrogenase, encoded by Bo00285s370, Bo8g065470, Bo5g021670, Bo2g095350, Bo7g083800, Bo8g107420, Bo5g148380, Bo3g057250, Bo6g080970, Bo5g016460, Bo1g152180, Bo8g024290, Bo5g017500, Bo8g107880
   follows step 3
6. 3-phospho-D-glyceroyl phosphate + ADP <=> 3-phospho-D-glycerate + ATP (EC 2.7.2.3; PHOSGLYPHOS-RXN)
   enzyme: phosphoglycerate kinase, encoded by Bo6g080950, Bo5g133150, Bo1g138960, Bo3g065130, Bo6g123950, Bo6g080960, Bo19904s010, Bo2g095370
7. D-glyceraldehyde 3-phosphate + NADP+ + H2O => 2 H+ + 3-phospho-D-glycerate + NADPH (EC 1.2.1.9; 1.2.1.9-RXN)
   enzyme: NADP-dependent glyceraldehyde-3-phosphate dehydrogenase, encoded by Bo4g154410, Bo8g099900
   follows step 4
8. 3-phospho-D-glycerate <=> 2-phospho-D-glycerate (EC 5.4.2.12; 3PGAREARR-RXN)
   enzyme: 2,3-bisphosphoglycerate-independent phosphoglycerate mutase, encoded by Bo4g137990, Bo8g058870, Bo7g088810, Bo5g139870, Bo2g149520
   follows step 6
9. 2-phospho-D-glycerate <=> phosphoenolpyruvate + H2O (EC 4.2.1.11; 2PGADEHYDRAT-RXN)
   enzyme: enolase, encoded by Bo4g186340, Bo6g118330, Bo3g030160, Bo1g139200, Bo4g033430, Bo4g061400, Bo2g075080, Bo8g082380
10. H+ + phosphoenolpyruvate + ADP => pyruvate + ATP (EC 2.7.1.40; PEPDEPHOS-RXN)
   enzyme: pyruvate kinase, encoded by Bo9g028140, Bo1g103550, Bo5g087140, Bo2g165840, Bo9g108650, Bo3g103180, Bo1g078680, Bo3g021010, Bo2g047320, Bo9g017830, Bo4g108000, Bo4g122890, Bo3g057230, Bo3g081510, Bo6g067090, Bo1g153230, Bo02561s010, Bo9g117690, Bo9g124820, Bo8g082420, Bo4g105170, Bo5g148440, Bo3g005050
[pyruvate decarboxylation to acetyl CoA]
11. coenzyme A + a [pyruvate dehydrogenase E2 protein] N6-S-acetyldihydrolipoyl-L-lysine => acetyl-CoA + a [pyruvate dehydrogenase E2 protein] N6-dihydrolipoyl-L-lysine (EC 2.3.1.12; RXN0-1133)
   enzyme: lipoate acetyltransferase, encoded by Bo2g013880, Bo5g131890, Bo9g075910, Bo9g159860, Bo8g012770, Bo8g080900, Bo3g065830, Bo6g051020, Bo6g033150, Bo17968s010, Bo01146s030, Bo6g044130, Bo9g159910, Bo7g057880, Bo7g082230, Bo4g125570
   follows step 13
12. a [pyruvate dehydrogenase E2 protein] N6-dihydrolipoyl-L-lysine + NAD+ => a [pyruvate dehydrogenase E2 protein] N6-lipoyl-L-lysine + NADH + H+ (EC 1.8.1.4; RXN0-1132)
   enzyme: dihydrolipoamide dehydrogenase, encoded by Bo6g010830, Bo5g123250, Bo26984s010, Bo7g104250, Bo5g123220, Bo3g068570, Bo1g055050
13. pyruvate + a [pyruvate dehydrogenase E2 protein] N6-lipoyl-L-lysine + H+ => a [pyruvate dehydrogenase E2 protein] N6-S-acetyldihydrolipoyl-L-lysine + CO2 (EC 1.2.4.1; RXN0-1134)
   enzyme: pyruvate:[dihydrolipoyllysine-residue acetyltransferase]-lipoyllysine 2-oxidoreductase, encoded by Bo8g117630, Bo3g024070, Bo9g097350, Bo1g090470, Bo5g062420, Bo6g110750, Bo8g075170, Bo4g084750, Bo7g054620, Bo4g039510, Bo2g050670, Bo3g147600, Bo4g084730, Bo5g041200, Bo5g002720, Bo8g117660
[TCA cycle II (plants and fungi)]
14. fumarate + H2O <=> (S)-malate (EC 4.2.1.2; FUMHYDR-RXN)
   enzyme: fumarase C, encoded by Bo4g198680, Bo4g001140, Bo4g003450, Bo4g001130
   follows step 22
15. (S)-malate + NAD+ <=> oxaloacetate + NADH + H+ (EC 1.1.1.37; MALATE-DEH-RXN)
   enzyme: malate dehydrogenase, encoded by Bo6g031300, Bo5g092980, Bo3g007180, Bo7g062050, Bo9g173890, Bo9g098950, Bo3g183840, Bo2g009460, Bo5g004570, Bo8g002940, Bo5g016610, Bo3g167150, Bo2g015430, Bo9g134980, Bo9g002400, Bo3g018790, Bo3g042870, Bo6g029380, Bo7g041300, Bo1g098510, Bo9g022470, Bo7g095660, Bo2g010580, Bo01160s020, Bo4g151040, Bo2g151780, Bo6g086090, Bo6g029400, Bo6g073090, Bo3g115020, Bo7g108950, Bo2g028650, Bo3g134610, Bo6g072220, Bo9g059040, Bo2g015400, Bo3g054700
16. acetyl-CoA + H2O + oxaloacetate => citrate + coenzyme A + H+ (EC 2.3.3.3, 2.3.3.16, 2.3.3.1; CITSYN-RXN)
   enzyme: citrate synthase, encoded by Bo3g037260, Bo4g108210, Bo4g194920, Bo8g092900, Bo6g076080, Bo8g092890, Bo4g017330, Bo3g165860, Bo4g106320, Bo8g092880
17. citrate <=> cis-aconitate + H2O (EC 4.2.1.3; ACONITATEDEHYDR-RXN)
   enzyme: aconitase, encoded by Bo1g006160, Bo8g051550, Bo9g119010, Bo3g086730, Bo7g027890, Bo3g155790
18. cis-aconitate + H2O <=> D-threo-isocitrate (EC 4.2.1.3; ACONITATEHYDR-RXN)
   enzyme: aconitase, encoded by Bo1g006160, Bo8g051550, Bo9g119010, Bo3g086730, Bo7g027890, Bo3g155790
19. NAD+ + D-threo-isocitrate => 2-oxoglutarate + NADH + CO2 (EC 1.1.1.286, 1.1.1.41; ISOCITRATE-DEHYDROGENASE-NAD+-RXN)
   enzyme: isocitrate dehydrogenase, encoded by Bo7g014940, Bo3g002260, Bo6g099590, Bo2g052640, Bo3g155640, Bo2g003960, Bo6g074770, Bo9g008660, Bo00706s050, Bo6g036060, Bo5g138060, Bo02174s010, Bo6g083620, Bo9g183040, Bo3g166960, Bo1g006610, Bo3g009870
20. 2-oxoglutarate + coenzyme A + NAD+ => succinyl-CoA + CO2 + NADH (EC 1.2.1.105; 2OXOGLUTARATEDEH-RXN)
   no enzyme is linked to this step in the database
21. succinyl-CoA + ADP + phosphate <=> succinate + coenzyme A + ATP (EC 6.2.1.5; SUCCCOASYN-RXN)
   enzyme: succinyl-CoA synthetase, encoded by Bo9g029370, Bo9g174530, Bo7g003570, Bo3g004830, Bo2g008990, Bo7g097820
22. an electron-transfer quinone + succinate [in] <=> an electron-transfer quinol + fumarate [in] (EC 1.3.5.1; RXN-14971; location: inner membrane (sensu Gram-negative Bacteria))
   enzyme: succinate dehydrogenase, encoded by Bo00615s230, Bo8g034350, Bo2g167770, Bo3g039220, Bo3g039310, Bo4g197110, Bo8g055840, Bo3g114880, Bo7g064530, Bo6g064670, Bo7g084520, Bo8g017980, Bo2g140660, Bo3g094190, Bo9g021560, Bo9g008240, Bo3g094180, Bo9g173940, Bo9g021680

Genes (246): Bo3g019770, Bo7g077940, Bo5g007700, Bo2g034070, Bo1g009890, Bo1g016640, Bo9g126200, Bo3g045320, Bo5g027630, Bo8g101090, Bo1g049500, Bo7g081370, Bo3g092080, Bo1g043080, Bo2g142780, Bo7g098840, Bo3g152970, Bo8g070530, Bo00957s010, Bo8g108500, Bo2g057570, Bo7g045150, Bo8g062460, Bo5g017360, Bo6g120660, Bo4g182570, Bo9g078270, Bo8g102310, Bo5g030890, Bo4g145900, Bo7g119470, Bo1g002260, Bo9g181810, Bo4g186300, Bo2g133780, Bo4g122950, Bo8g082370, Bo8g101840, Bo3g149690, Bo6g067020, Bo1g045330, Bo2g155800, Bo4g145780, Bo8g089760, Bo4g116710, Bo8g089730, Bo8g101980, Bo4g116720, Bo00285s370, Bo8g065470, Bo5g021670, Bo2g095350, Bo7g083800, Bo8g107420, Bo5g148380, Bo3g057250, Bo6g080970, Bo5g016460, Bo1g152180, Bo8g024290, Bo5g017500, Bo8g107880, Bo6g080950, Bo5g133150, Bo1g138960, Bo3g065130, Bo6g123950, Bo6g080960, Bo19904s010, Bo2g095370, Bo4g154410, Bo8g099900, Bo4g137990, Bo8g058870, Bo7g088810, Bo5g139870, Bo2g149520, Bo4g186340, Bo6g118330, Bo3g030160, Bo1g139200, Bo4g033430, Bo4g061400, Bo2g075080, Bo8g082380, Bo9g028140, Bo1g103550, Bo5g087140, Bo2g165840, Bo9g108650, Bo3g103180, Bo1g078680, Bo3g021010, Bo2g047320, Bo9g017830, Bo4g108000, Bo4g122890, Bo3g057230, Bo3g081510, Bo6g067090, Bo1g153230, Bo02561s010, Bo9g117690, Bo9g124820, Bo8g082420, Bo4g105170, Bo5g148440, Bo3g005050, Bo2g013880, Bo5g131890, Bo9g075910, Bo9g159860, Bo8g012770, Bo8g080900, Bo3g065830, Bo6g051020, Bo6g033150, Bo17968s010, Bo01146s030, Bo6g044130, Bo9g159910, Bo7g057880, Bo7g082230, Bo4g125570, Bo6g010830, Bo5g123250, Bo26984s010, Bo7g104250, Bo5g123220, Bo3g068570, Bo1g055050, Bo8g117630, Bo3g024070, Bo9g097350, Bo1g090470, Bo5g062420, Bo6g110750, Bo8g075170, Bo4g084750, Bo7g054620, Bo4g039510, Bo2g050670, Bo3g147600, Bo4g084730, Bo5g041200, Bo5g002720, Bo8g117660, Bo4g198680, Bo4g001140, Bo4g003450, Bo4g001130, Bo6g031300, Bo5g092980, Bo3g007180, Bo7g062050, Bo9g173890, Bo9g098950, Bo3g183840, Bo2g009460, Bo5g004570, Bo8g002940, Bo5g016610, Bo3g167150, Bo2g015430, Bo9g134980, Bo9g002400, Bo3g018790, Bo3g042870, Bo6g029380, Bo7g041300, Bo1g098510, Bo9g022470, Bo7g095660, Bo2g010580, Bo01160s020, Bo4g151040, Bo2g151780, Bo6g086090, Bo6g029400, Bo6g073090, Bo3g115020, Bo7g108950, Bo2g028650, Bo3g134610, Bo6g072220, Bo9g059040, Bo2g015400, Bo3g054700, Bo3g037260, Bo4g108210, Bo4g194920, Bo8g092900, Bo6g076080, Bo8g092890, Bo4g017330, Bo3g165860, Bo4g106320, Bo8g092880, Bo1g006160, Bo8g051550, Bo9g119010, Bo3g086730, Bo7g027890, Bo3g155790, Bo7g014940, Bo3g002260, Bo6g099590, Bo2g052640, Bo3g155640, Bo2g003960, Bo6g074770, Bo9g008660, Bo00706s050, Bo6g036060, Bo5g138060, Bo02174s010, Bo6g083620, Bo9g183040, Bo3g166960, Bo1g006610, Bo3g009870, Bo9g029370, Bo9g174530, Bo7g003570, Bo3g004830, Bo2g008990, Bo7g097820, Bo00615s230, Bo8g034350, Bo2g167770, Bo3g039220, Bo3g039310, Bo4g197110, Bo8g055840, Bo3g114880, Bo7g064530, Bo6g064670, Bo7g084520, Bo8g017980, Bo2g140660, Bo3g094190, Bo9g021560, Bo9g008240, Bo3g094180, Bo9g173940, Bo9g021680

Identifier: PWY-5464
Pathway class: Generation of Precursor Metabolites and Energy
Sub-pathways: TCA cycle II (plants and fungi); glycolysis IV (plant cytosol); pyruvate decarboxylation to acetyl CoA
Linked pathways: β-D-fructofuranose 6-phosphate -> sucrose degradation III (sucrose invertase)
Expected taxonomic range: Viridiplantae
Evidence in the reference record: author statement, experimental
References: PMID 16798850

Summary (from the reference record of this pathway):
The glycolysis pathway represented here is also known as the 'Embden-Meyerhof-Parnas pathway'. First identified in yeast cells and mammalian tissue, it is now also seen as the 'central' metabolic pathway in plants, and can be found, if at least in part, in all organisms. Glycolysis has evolved as a catabolic anaerobic pathway that fulfills two essential functions: i) it oxidizes hexoses to generate ATP, reductants and pyruvate, and ii) it is an amphibolic pathway (pathway that involves both catabolism and anabolism) because it can reversibly produce hexoses from various low-molecular weight molecules. The ultimate purpose of the pathway is to convert carbon in its reduced form in storage carbohydrates (e.g. glycogen, starch and simpler carbohydrates such as sucrose, D-glucose and D-galactose). In plants, glycolysis is the predominant pathway fueling respiration (see TCA cycle) because, unlike animal mitochondria, plant mitochondria rarely respire fatty acids. In plants, this pathway occurs in two different subcellular locations: the cytosol and plastids, which are the sites of sucrose degradation III and starch degradation II, respectively. Whereas the plastidic glycolysis pathway (see glycolysis I) is identical to the conventional microbial glycolysis, the cytosolic pathway (i.e. this pathway) is slightly modified. These pathways can interact with one another though the action of highly selective transporters present in the inner plastid envelope. In chloroplasts in the dark, as well as in plastids of non-photosynthetic tissues, the primary function of glycolysis I is the degradation of starch to generate carbon skeletons, reductants and ATP for anabolic pathways such as that of fatty acid biosynthesis initiation I via acetyl-CoA biosynthesis (from pyruvate). In the cytosol, the same products are generated from the degradation of sucrose. The pathway starts with β-D-glucose-6-phosphate, which is made available from a variety of sources (in the plant plastids, it results from starch degradation II). The first committed step of glycolysis is the reversible conversion of β-D-glucose-6-phosphate into D-fructose-6-phosphate by an hexose phosphate isomerase, which changes the pyranose configuration of glucose into the furanose configuration of fructose. The second step is catalyzed by a phosphofructokinase in the presence of ATP; this step is irreversible (in the cytosol of plants, see sucrose degradation III, an alternative enzyme uses diphosphate instead of ATP). The third step is catalyzed by an aldolase which cleaves fructose-1,6-bisphosphate into interconvertable (they are keto-enol tautomers) two three-carbon fragments: D-glyceraldehyde-3-phosphate and dihydroxyacetone phosphate. The interconversion of these tautomers is facilitated by a triose phosphate isomerase. The following reaction, which adds one phosphate residue to D-glyceraldehyde-3-phosphate to form 1,3-bisphospho-D-glycerate, is freely reversible and requires NAD+ and phosphate. The next step releases one molecule of ATP during the conversion of 1,3-bisphospho-D-glycerate into 3-phospho-D-glycerate by a Mg2+-dependent glyceraldehyde-3-phosphate kinase. The next step requires little energy change and leads to the reversible transfer of a phosphate group from the 3- to the 2-hydroxyl group of glycerate, leading to the formation of 2-phospho-D-glycerate. The removal of a molecule of water by an enolase in the presence of Mg2+ converts 2-phospho-D-glycerate into phosphoenolpyruvate. The final step of glycolysis involves the ketolization of phosphoenolpyruvate to pyruvate by a pyruvate kinase, leading to the release of a molecule of ATP. In the cytosol, there are two alternative reactions to the plastidic pathway: EC 2.7.1.90 and EC 1.2.1.9. The former represents an alternative to EC 2.7.1.11; this reaction utilizes diphosphate rather than ATP to convert D-fructose-6-phosphate to fructose-1,6-bisphosphate. The plant cytosol lacks soluble inorganic alkaline pyrophosphatases (PPiases) and, consequently, contains higher concentrations of diphosphate (up to 0.3 mM ). It has been proposed that the utilization of pyrophosphate rather than that of ATP in glycolysis is favored under nutritional Pi deprivation or oxygen deficiency [PMID 15012287]. The latter reaction, EC 1.2.1.9, provides a bypass between D-glyceraldehyde-3-phosphate and 3-phospho-D-glycerate, which allows for their conversion without phosphorylation by a non-phosphorylating glyceraldehyde 3-P dehydrogenase [PMID 15012287, 16927206]. This reaction produces NADPH but not ATP. The overall process, which requires the initial investment of one molecule of ATP to produce fructose-1,6-bisphosphate, yields four molecules of ATP and two molecules of NADH for every molecule of hexose fed to the system. The fate of the final product of glycolysis, pyruvate, depends on the state of the oxygen supply and can be consumed, for example, by the TCA cycle via the formation acetyl-CoA in aerobic conditions, or degraded to ethanol or lactate under anaerobic conditions (see sucrose degradation to ethanol and lactate (anaerobic)).
